Oxidative phosphorylation in Sylvia atricapilla

Class: Energy metabolism. Proteins placed by automatic annotation (unreviewed entries).

Member: cytochrome-c oxidase (EC 7.1.1.9). Genes: cox1 (A9GZ28), COI (A0A193AV65)
  4 Fe(II)-[cytochrome c] + O2 + 8 H(+)(in) = 4 Fe(III)-[cytochrome c] + 2 H2O + 4 H(+)(out) [RHEA:11436]
Other members. Genes: Cox6a1 (SYLATR_R04998, A0A7K7DYH6), Cox4i1 (SYLATR_R07598, A0A7K7DZ60), Cox5a (SYLATR_R02187, A0A7K7E8U7), Cox7c (SYLATR_R14171, A0A7K7EDH7), Cox7b (SYLATR_R02352, A0A7K7EUA4)
